Vancomycin resistance - Sulfuriferula plumbiphila
KEGG pathway splb01502
Organism: Sulfuriferula plumbiphila (Prokaryotes > Bacteria > Betaproteobacteria > Sulfuriferula)
Projected from a reference pathway through KEGG orthologs, so not all of it need apply to this organism.
Class: Human Diseases > Drug resistance: antimicrobial

Vancomycin (VCM) is a glycopeptide antibiotic agent that inhibits the synthesis of peptidolgycan in the production of bacterial cell walls. It is active in most Gram-positive bacteria and acts by binding to the D-Ala-D-Ala C-terminus of pentapeptide, thus blocking the addition of subunits to the peptidoglycan backbone. The resistance to VCM was first described among enterococci in the late 1980s in Europe. Subsequently, vancomycin-resistant enteococci (VRE) have been observed in many countries. The genes encoding resistance are carried on plasmids that can tranfer themselves from cell to cell and on tranponsons that can jump from plamids to the chromosome. Up to now, at least six resistance operon types are characterized, namely VanA, VanB, VanC, VanD, VanE and VanG. The VanA and VanB operons are detected on plasmids or in the chromosome, whereas the rest are found in the chromosome. In addition, Streptomyces, which is non-pathogenic, non-glycopeptide-producing actinomycete, also shows high-level resistance to VCM. In Streptomyces, novel genes (vanK and vanJ) are characterized with no counterparts found in the resistance clusters of pathogenic bacteria. The expression of vancomycin resistance pathway is induced by the VanS-VanR two component system, and D-Ala-D-Lac or D-Ala-D-Ser dipsipeptides are formed in place of D-Ala-D-Ala dipeptide. Thus, VCM cannot bind to pentadepsipeptide[D-Lac] or pentadepsipeptide[D-Ser]. The D-Ala-D-Lac variation shows high levels of resistance to VCM, especially in VanA type, wheras the D-Ala-D-Ser variation shows low levels of resistance. The modified pepidoglycan can interact with cross-linking enzymes (PBPs), thus cell wall is successfully formed.

[Genes]
* ddl_1 (SFPGR_03650): D-alanine--D-alanine ligase [K01921; EC 6.3.2.4]
* ddl_2 (SFPGR_31930): D-alanine--D-alanine ligase [K01921; EC 6.3.2.4]
* dadX (SFPGR_27800): alanine racemase [K01775; EC 5.1.1.1]
* murF (SFPGR_32000): UDP-N-acetylmuramoyl-tripeptide--D-alanyl-D-alanine ligase [K01929; EC 6.3.2.10]
* mraY (SFPGR_31990): phospho-N-acetylmuramoyl-pentapeptide-transferase [K01000; EC 2.7.8.13]
* murG (SFPGR_31960): UDP-N-acetylglucosamine--N-acetylmuramyl-(pentapeptide) pyrophosphoryl-undecaprenol N-acetylglucosamine transferase [K02563; EC 2.4.1.227]
